CTP biosynthesis via de novo pathway in Waltera intestinalis

Class: Pyrimidine metabolism. Proteins placed by automatic annotation (unreviewed entries).

Sub-pathway: UDP from UMP (UMPK route)
Step 1 of 1: UMP kinase (EC 2.7.4.22). Genes: pyrH (FYJ59_00640, A0A6L5YGE4)
  UMP + ATP = UDP + ADP [RHEA:24400]

Sub-pathway: CTP from UDP
Step 2 of 2: CTP synthase (glutamine hydrolyzing) (EC 6.3.4.2). Genes: pyrG (FYJ59_07620, A0A6L5YKA2)
  UTP + L-glutamine + ATP + H2O = CTP + L-glutamate + ADP + phosphate + 2 H(+) [RHEA:26426]
  UTP + NH4(+) + ATP = CTP + ADP + phosphate + 2 H(+) [RHEA:16597]
  L-glutamine + H2O = L-glutamate + NH4(+) [RHEA:15889]
